EMBL GEMs Aestuariivita atlantica 22II S11 z3: Alanine and Aspartate Metabolism
Organism: Aestuariivita atlantica 22II S11 z3
4 reactions and 7 genes.
The model file names no subsystems; reactions are grouped by the subsystem or pathway that their identifiers have in BiGG, VMH, KEGG or MetaCyc, so a group may be only a fragment of its pathway.

1. Alanine racemase, EC 5.1.1.1
   L-Alanine <-> D-Alanine  (cytosol)
   Genes: WP_050532204.1

2. L-alanine transaminase, EC 2.6.1.2
   2-Oxoglutarate + L-Alanine <-> L-Glutamate + Pyruvate  (cytosol)
   Genes: WP_050529889.1

3. Aspartate transaminase, EC 2.6.1.1
   2-Oxoglutarate + L-Aspartate <-> L-Glutamate + Oxaloacetate  (cytosol)
   Genes: WP_050529014.1 or WP_050529985.1 or WP_050530483.1 or WP_050531893.1 or WP_082176325.1

4. Asparagine synthetase, EC 6.3.1.1
   L-Aspartate + ATP + Ammonium -> AMP + L-Asparagine + H+ + Diphosphate  (cytosol)